Organism: Macaca mulatta

Receptors in cell-cell communication lists:
IL10RA: listed by ConnectomeDB2025; inferred from the human pair; PMID 10231374, 11485736, 11717514, 7759550, 8248239
IL10RB: listed by ConnectomeDB2025; inferred from the human pair; PMID 9312047

Ligand: IL10
Protein name: Interleukin-10